gibberellin inactivation III (epoxidation)

Organism: Coccomyxa subellipsoidea C-169
Source: CsubellipsoideaCyc 1.0 (computationally predicted pathway/genome database)

Steps:
1. gibberellin A9 + NAD(P)H + oxygen + H+ => 16α, 17-epoxy gibberellin A9 + NAD(P)+ + H2O (EC 1.14.13; RXN-11388)
   enzyme: gibberellin A9 16α,17 epoxidase, encoded by 9001; evidence: computational
2. 16α, 17-epoxy gibberellin A9 => 16, 17-dihydro-16α, 17-dihydroxy gibberellin A9 (RXN-11393)
   no enzyme is linked to this step in the database
3. gibberellin A4 + NAD(P)H + oxygen + H+ => 16α,17-epoxy gibberellin A4 + NAD(P)+ + H2O (EC 1.14.13; RXN-11385)
   enzyme: gibberellin A4 16α,17 epoxidase, encoded by 9001; evidence: computational
4. 16α,17-epoxy gibberellin A4 => 16,17-dihydro-16α,17-dihydroxy gibberellin A4 (RXN-11391)
   no enzyme is linked to this step in the database
5. gibberellin A12 + NAD(P)H + oxygen + H+ => 16α, 17-epoxy gibberellin A12 + NAD(P)+ + H2O (EC 1.14.13; RXN-11387)
   enzyme: gibberellin A12 16α,17 epoxidase, encoded by 9001; evidence: computational
6. 16α, 17-epoxy gibberellin A12 => 16,17-dihydro-16α,17-dihydroxy gibberellin A12 (RXN-11392)
   no enzyme is linked to this step in the database

Genes (1): 9001

Identifier: PWY-6494
Synonyms: gibberellin 16α, 17-epoxidation
Pathway class: Metabolic Clusters; Metabolite Inactivation; Gibberellin Degradation
Evidence: computational

Summary:
Supporting evidence for this pathway in Coccomyxa subellipsoidea C-169: Enzyme(s) that catalyzes one or more of the key reactions in this pathway were predicted in Coccomyxa subellipsoidea C-169. However, there is some evidence in the literature that this pathway is specialized to species that do not include Coccomyxa subellipsoidea C-169. 

Summary from MetaCyc:

General Background

At the time of this review, over 130 fully characterized gibberellins (starting with GA1 [PMID 5638147]) have been identified in more than a hundred vascular plant species, seven bacteria and seven fungi [PMID 11986764]. Of these gibberellins only a few have biological activity. Many of the GAs identified early in the history of the discovery of these hormones are the ones which possess the highest biological activity. These include GA1, GA3, GA4, GA5, GA6 and GA7. GA1 is the most active GA for stem elongation in Zea mays and Pisum sativum, while GA4 is the most active GA in Cucurbitaceae and in Arabidopsis thaliana. GA3 (gibberellic acid), on the other hand, has been identified in more than 40 plants and is the major GA in the fungus Gibberella fujikuroi. GA3 is used commercially to promote seed germination, stem elongation and fruit growth [PMID 12475622].

Gibberellins are diterpenes which, in higher plants, are synthesized in the plastids from glyceraldehyde-3-phosphate and pyruvate via the isopentenyl diphosphate (IPP). They all have either 19 or 20 carbon units grouped into either four or five ring systems (see gibberellin A12 and gibberellin A9, respectively). 

Active gibberellins show many physiological effects, each depending on the type of gibberellin present as well as the species of plant. Some of the physiological processes stimulated by gibberellins are: i) stimulation of stem elongation by stimulating cell division and elongation, ii) stimulation of bolting/flowering in response to long days, iii) interruption of seed dormancy in plants requiring stratification or light to induce germination, iv) stimulation of enzyme production (α-amylases) in germinating cereal grains for mobilization of seed reserves, v) induction of maleness in dioecious flowers (sex expression), vi) parthenocarpic (seedless) fruit development, and vii) delay of senescence in leaves and citrus fruits.

Given the important roles that GAs play in plant growth and development, several levels of regulation are used to carefully control the level and types of bioactive GAs present in various tissues. Direct chemical modifications to gibberellins including oxidation (see gibberellin inactivation I (2β-hydroxylation)) methylation (gibberellin inactivation II (methylation)), and epoxidation (this pathway) may be used to reduce the levels of bioactive GAs.

About This Pathway

Gibberellin epoxidation is believed to inactivate bioactive GAs and their precursors [PMID 16399803]. The existence of this pathway is supported by the identification of an enzyme from rice, CYP714D1, that can catalyze GA epoxidation in vitro [PMID 16399803]. In addition, there is also evidence that the transcript expression pattern of a putative 16α, 17 gibberellin epoxidase in Lolium temulentum may be correlated with a selective reduction in the level of active GA1 and GA4 just below the shoot apex in this species [PMID 19825541]. Although the epoxy forms of GA have not been detected in rice plants to date, their putative dihydroxy derivatives, such as, 16,17-dihydro-16α,17-dihydroxy gibberellin A4, have been found in a number of plant species, including rice, Pisum sativum, Lupinus albus, Malus x domestica (see refs in [PMID 16399803]) and Lolium temulentum [PMID 19825541]. Although these dihydroxy compounds can be produced spontaneously in vitro by exposure to acids such as acetic acid during the compound analysis process [PMID 16399803], it is likely that they are also produced in vivo through the activity of an epoxy-hydrolase or other enzyme.

Although gibberellins are produced by a number of fungi (for example, see gibberellin biosynthesis IV (Gibberella fujikuroi)) and bacteria, there is no evidence to date of GA epoxide formation in these species, and it may be unlikely to occur in organisms where GA does not play a role as an endogenous signaling molecule that needs to be selectively inactivated [PMID 19560174].

It is interesting to note that CYP714D1 -mediated epoxidation can occur in vitro both on the biologically active gibberellin A4 as well as the gibberellin A12 precursor compound that is produced very early in the GA biosynthetic pathway. This indicates that epoxidation may be used to inactivate specific GAs that are involved in particular processes, or it may be used to more globally shut down GA signaling by acting on upstream compounds. Work in additional plant species will be required to gain a better understanding of the specificity and functional role of GA epoxidation in GA metabolism. Given the important role that the CYP714D1/EUI GA epoxidase plays in regulating internode elongation and facilitating hybrid rice production (see refs in [PMID 16399803]) this mechanism of GA regulation is likely to be subject to further study.
